Pathway: Integrated stress response (ISR) signaling pathway - Pseudomonas shahriarae
KEGG pathway pshh04156
Organism: Pseudomonas shahriarae (Prokaryotes > Bacteria > other Gammaproteobacteria > Pseudomonas)
Genes are placed on KEGG's reference pathway by orthology. The organism may not use every step.
Class: Cellular Processes > Cell growth and death

## Genes
htpG (HU773_008885): molecular chaperone HtpG [K04079]
HU773_004665: tRNA-Met [K14230]
HU773_005070: tRNA-Met [K14230]
HU773_021955: tRNA-Met [K14230]
HU773_021960: tRNA-Met [K14230]
HU773_025530: tRNA-Ile [K14230]
dnaK (HU773_004590): molecular chaperone DnaK [K04043]
groL (HU773_021900): chaperonin GroEL [K04077; EC 5.6.1.7]
HU773_026980: gamma-glutamylcyclotransferase [K07232; EC 4.3.2.7]
